# Bacterial chemotaxis - Bengtsoniella intestinalis
KEGG pathway bie02030
Organism: Bengtsoniella intestinalis (Prokaryotes > Bacteria > Clostridia > Bengtsoniella)
The steps and any description are KEGG's general ones. This genome's genes are matched to them by orthology.
Only part of this genome's gene assignments is listed here.
Class: Cellular Processes > Cell motility

Interactions and regulation (reference wiring, genes placed by orthology)
  D-Ribose activates RFF05_13420 [rbsB].
  D-Galactose activates RFF05_13415 [mglB].

Genes
  RFF05_13420: substrate-binding domain-containing protein [K10439]
  RFF05_13415: galactose ABC transporter substrate-binding protein [K10540]
